Polypeptide chain elongation in Baekduia soli

Class: Protein biosynthesis. Proteins placed by automatic annotation (unreviewed entries).

Other members. Genes: efp (FSW04_17885, A0A5B8U835)
